Organism: Kaistella flava (ex Peng et al. 2021). Proteins placed by automatic annotation (unreviewed entries).

Sub-pathway: XMP from IMP
Step 1 of 1: IMP dehydrogenase (EC 1.1.1.205). Genes: guaB (Q73A0000_14680, A0A7M2YBN9)
  IMP + NAD(+) + H2O = XMP + NADH + H(+) [RHEA:11708]

Pathway: XMP biosynthesis via de novo pathway (purine metabolism) in Kaistella flava (ex Peng et al. 2021).
